# Phytohormone action > signalling peptides > NCRP (non-cysteine-rich-peptide) category > CLE-TDIF-peptide activity

Organism: Ceratophyllum demersum
Source: MapMan bin assignment (PLAZA 5.0)

Phytohormone action > signalling peptides > NCRP (non-cysteine-rich-peptide) category > CLE-TDIF-peptide activity > TDIF-peptide receptor (PXY) (1):
CDE11G0883

Identifier: 11.10.1.9
Parent bin: Phytohormone action > signalling peptides > NCRP (non-cysteine-rich-peptide) category
Child terms with annotated genes: Phytohormone action > signalling peptides > NCRP (non-cysteine-rich-peptide) category > CLE-TDIF-peptide activity > TDIF-peptide receptor (PXY) (1)
